ACAD9: predicted functional interactions
Reactome functional interaction network. Organism: Homo sapiens.

- ACAD9 has a predicted functional interaction (classifier score) with ACADM (0.94), ACADVL (0.90), ACOT2 (0.93), BCS1L (0.89), IVD (0.92), TMEM70 (0.90).